Organism: Lactobacillus gasseri ATCC 33323 = JCM 1131. Proteins placed by automatic annotation (unreviewed entries).

Sub-pathway: carbamoyl phosphate from bicarbonate
Step 1 of 1: carbamoyl-phosphate synthase (glutamine-hydrolyzing) (EC 6.3.5.5). Genes: carA (LGAS_1088, A0A806A6X9)
  hydrogencarbonate + L-glutamine + 2 ATP + H2O = carbamoyl phosphate + L-glutamate + 2 ADP + phosphate + 2 H(+) [RHEA:18633]
  L-glutamine + H2O = L-glutamate + NH4(+) [RHEA:15889]
Step 1 of 1: carbamoyl-phosphate synthase (glutamine-hydrolyzing) (EC 6.3.5.5); carbamoyl-phosphate synthase (ammonia) (EC 6.3.4.16). Genes: carB (LGAS_1087, A0A805ZHR4)
  hydrogencarbonate + L-glutamine + 2 ATP + H2O = carbamoyl phosphate + L-glutamate + 2 ADP + phosphate + 2 H(+) [RHEA:18633]
  hydrogencarbonate + NH4(+) + 2 ATP = carbamoyl phosphate + 2 ADP + phosphate + 2 H(+) [RHEA:18029]

Pathway: L-arginine biosynthesis (amino-acid biosynthesis) in Lactobacillus gasseri ATCC 33323 = JCM 1131.
